Organism: Methanosphaera stadtmanae DSM 3091. Proteins placed by automatic annotation (unreviewed entries).

Sub-pathway: L-valine from pyruvate
Step 1 of 4: acetolactate synthase (EC 2.2.1.6). Genes: ilvB2 (Msp_0029, Q2NI87), ilvH2 (Msp_0028, Q2NI89), ilvB1 (Msp_0026, Q2NI91), ilvH1 (Msp_0025, Q2NI92)
  2 pyruvate + H(+) = (2S)-2-acetolactate + CO2 [RHEA:25249]
Step 4 of 4: branched-chain-amino-acid transaminase (EC 2.6.1.42). Genes: ilvE (Msp_0015, Q2NIA1)
  L-valine + 2-oxoglutarate = 3-methyl-2-oxobutanoate + L-glutamate [RHEA:24813]
  L-isoleucine + 2-oxoglutarate = (S)-3-methyl-2-oxopentanoate + L-glutamate [RHEA:24801]
  L-leucine + 2-oxoglutarate = 4-methyl-2-oxopentanoate + L-glutamate [RHEA:18321]

Pathway: L-valine biosynthesis (amino-acid biosynthesis) in Methanosphaera stadtmanae DSM 3091.
